AGORA2 Eggerthella lenta CC75D52: genome-scale metabolic model of Eggerthella lenta CC75D52 (version 2.01)
AGORA2 reconstructs the metabolism of human-associated microbes: drafts from KBase/ModelSEED refined with the DEMETER pipeline (Heinken et al. 2023, PMID 36658342).

The model has 1135 reactions, 1157 metabolites and 1295 genes. Metabolites by compartment: cytosol 1056, extracellular space 101.

Subsystems (reactions, genes):
- Glycerophospholipid metabolism: 149, 48
- Exchange/demand reaction: 111, 200
- Transport, extracellular: 105, 124
- Fatty acid synthesis: 96, 28
- Cell wall biosynthesis: 50, 64
- Nucleotide interconversion: 49, 46
- Valine, leucine, and isoleucine metabolism: 25, 28
- Ubiquinone and other terpenoid-quinone biosynthesis: 24, 10
- Arginine and proline metabolism: 23, 42
- Glycolysis/gluconeogenesis: 23, 42
- Folate metabolism: 22, 24
- Peptide metabolism: 18, 8
- Pyruvate metabolism: 17, 40
- Xenobiotics metabolism: 17, 14
- Terpenoid backbone biosynthesis: 17, 22
- Histidine metabolism: 16, 32
- Citric acid cycle: 15, 88
- Aminosugar metabolism: 14, 36
- Methionine and cysteine metabolism: 14, 32
- Glycine, serine, alanine, and threonine metabolism: 14, 36
- Reactions with no subsystem: 14, 102
- NAD metabolism: 13, 20
- Purine catabolism: 12, 22
- Phenylalanine metabolism: 12, 26
- Flavonoid, isoflavonoid, and polyphenol metabolism: 12, 12
- Pentose phosphate pathway: 12, 24
- CoA synthesis: 11, 24
- Purine synthesis: 11, 20
- Pyrimidine catabolism: 10, 10
- Propanoate metabolism: 9, 26
- Thiamine metabolism: 9, 24
- Pyrimidine synthesis: 9, 36
- Vitamin B12 metabolism: 8, 4
- Miscellaneous: 8, 10
- Fructose and mannose metabolism: 8, 16
- Glutamate metabolism: 8, 16
- Glyoxylate and dicarboxylate metabolism: 7, 60
- Tyrosine metabolism: 7, 12
- Vitamin B6 metabolism: 7, 14
- Tryptophan metabolism: 6, 6
- Beta-alanine metabolism: 6, 10
- Urea cycle: 6, 16
- Alanine and aspartate metabolism: 6, 12
- Wood-Ljungdahl Pathway: 6, 0
- Galactose metabolism: 6, 12
- Pentose and glucuronate interconversions: 5, 26
- Fatty acid oxidation: 5, 12
- Cholesterol metabolism: 5, 6
- Unassigned: 5, 8
- Lysine metabolism: 4, 8
- Glutathione metabolism: 4, 10
- Vitamin B2 metabolism: 4, 8
- Nucleotide sugar metabolism: 3, 12
- Others: 3, 10
- Nucleotide salvage pathway: 3, 6
- Vitamin A metabolism: 3, 4
- Sulfur metabolism: 3, 12
- Starch and sucrose metabolism: 3, 4
- Zeatin biosynthesis: 2, 2
- Tetrahydrobiopterin metabolism: 2, 6
- Sphingolipid metabolism: 2, 2
- Atrazine degradation: 2, 6
- Heme synthesis: 2, 4
- Inositol phosphate metabolism: 2, 6
- Lipopolysaccharide biosynthesis: 2, 6
- Histone phosphorylation: 2, 4
- Limonene and pinene degradation: 2, 2
- ROS detoxification: 2, 4
- Carbon fixation pathways in prokaryotes: 1, 4
- Plant polysaccharide degradation: 1, 2
- Butanoate metabolism: 1, 2
- Biotin metabolism: 1, 8
- Aminobenzoate degradation: 1, 2
- Benzoate degradation: 1, 4
- Drug metabolism: 1, 1
- Squalene and cholesterol synthesis: 1, 2
- N-glycan degradation: 1, 2
- Ascorbate and aldarate metabolism: 1, 2
- tRNA Charging: 1, 2
- Geraniol degradation: 1, 2
- Nitrogen metabolism: 1, 2
- Glycosphingolipid metabolism: 1, 2
- Arachidonic acid metabolism: 1, 2
- Naphthalene degradation: 1, 2
- Cyanoamino acid metabolism: 1, 2
- Oxidative phosphorylation: 1, 2
- Carbon fixation in photosynthetic organisms: 1, 2
- Isoquinoline alkaloid biosynthesis: 1, 2
- Selenoamino acid metabolism: 1, 2
- Taurine and hypotaurine metabolism: 1, 2
- Bile acid synthesis: 1, 2